# Biotin metabolism - Streptomyces spinosirectus
KEGG pathway sspn00780
Organism: Streptomyces spinosirectus (Prokaryotes > Bacteria > Actinomycetota > Streptomyces)
Genes are placed on KEGG's reference pathway by orthology. The organism may not use every step.
Class: Metabolism > Metabolism of cofactors and vitamins

Biotin (vitamin H or vitamin B7) is the essential cofactor of biotin-dependent carboxylases, such as pyruvate carboxylase and acetyl-CoA carboxylase. Mammals cannot synthesize biotin, while in bacteria, fungi, and plants it is synthesized from pimelate thioester through different pathways. In E. coli and many organisms, pimelate thioester is derived from malonyl-ACP. The pathway starts with the methylation to malonyl-ACP methyl ester, followed by the fatty acid chain elongation cycle to form pimeloyl-ACP methyl ester, which is then demethylated to form pimeloyl-ACP. Pimeloyl-ACP is converted to biotin through the final four steps in the biotin bicyclic ring assembly, which are conserved among biotin-producing organisms. In B. subtilis, biotin is derived from pimeloyl-ACP formed by oxidative cleavage of long-chain acyl-ACPs. Some bacteria synthesize biotin from pimeloyl-CoA derived from pimelate. Biotin is covalently attached to biotin-dependent carboxylase by biotin protein ligase, also known as holocarboxylase synthase in mammals, to form an active holocarboxylase. After degradation of the biotinylated carboxylase into biocytin, it is further degraded by biotinidase to release free biotin, which is recycled in holocarboxylase synthesis. Biotin is catabolized by beta-oxidation of the valeric acid side chain or oxidation of sulfur in the heterocyclic ring.

Biotin biosynthesis, pimeloyl-ACP/CoA => biotin (module M00123, complete in this genome):
1) Pimeloyl-[acyl-carrier protein] => 8-Amino-7-oxononanoate. Pimeloyl-[acyl-carrier protein] + L-Alanine <=> 8-Amino-7-oxononanoate + Acyl-carrier protein + CO2 (R10124, EC 2.3.1.47). Catalysed by 8-amino-7-oxononanoate synthase: LXH13_05675.
2) New starting compound: Pimeloyl-CoA => 8-Amino-7-oxononanoate. Pimeloyl-CoA + L-Alanine <=> 8-Amino-7-oxononanoate + CoA + CO2 (R03210, EC 2.3.1.47). Catalysed by 8-amino-7-oxononanoate synthase: LXH13_05675.
3) 8-Amino-7-oxononanoate => 7,8-Diaminononanoate. S-Adenosyl-L-methionine + 8-Amino-7-oxononanoate <=> S-Adenosyl-4-methylthio-2-oxobutanoate + 7,8-Diaminononanoate (R03231, EC 2.6.1.62). Catalysed by adenosylmethionine---8-amino-7-oxononanoate aminotransferase: LXH13_05685.
4) 7,8-Diaminononanoate => Dethiobiotin. ATP + 7,8-Diaminononanoate + CO2 <=> ADP + Orthophosphate + Dethiobiotin (R03182, EC 6.3.3.3). Catalysed by dethiobiotin synthetase: bioD (LXH13_05690).
5) Dethiobiotin => Biotin. Dethiobiotin + Sulfur donor + 2 S-Adenosyl-L-methionine + 2 e- + 2 H+ <=> Biotin + 2 L-Methionine + 2 5'-Deoxyadenosine (R01078, EC 2.8.1.6). Catalysed by biotin synthase: bioB (LXH13_05680).

Further reactions:
Malonyl-[acp] methyl ester => 3-Ketoglutaryl-[acp] methyl ester. Malonyl-[acp] methyl ester + Malonyl-[acyl-carrier protein] <=> 3-Ketoglutaryl-[acp] methyl ester + CO2 + Acyl-carrier protein (R10115, EC 2.3.1.179). Catalysed by 3-oxoacyl-[acyl-carrier-protein] synthase II: LXH13_11975, LXH13_12045, fabF (LXH13_12895).
3-Ketoglutaryl-[acp] methyl ester => 3-Hydroxyglutaryl-[acp] methyl ester. 3-Ketoglutaryl-[acp] methyl ester + NADPH + H+ <=> 3-Hydroxyglutaryl-[acp] methyl ester + NADP+ (R10116, EC 1.1.1.100). Catalysed by 3-oxoacyl-[acyl-carrier protein] reductase: fabG (LXH13_09350), LXH13_09440, LXH13_10640, fabG (LXH13_12020), LXH13_18240, LXH13_29045, LXH13_31360, LXH13_34105, LXH13_35455, LXH13_00230, LXH13_01895, LXH13_05865, fabG (LXH13_06575).
Glutaryl-[acp] methyl ester => 3-Ketopimeloyl-[acp] methyl ester. Glutaryl-[acp] methyl ester + Malonyl-[acyl-carrier protein] <=> 3-Ketopimeloyl-[acp] methyl ester + CO2 + Acyl-carrier protein (R10119, EC 2.3.1.179). Catalysed by 3-oxoacyl-[acyl-carrier-protein] synthase II: LXH13_11975, LXH13_12045, fabF.
3-Ketopimeloyl-[acp] methyl ester => 3-Hydroxypimeloyl-[acp] methyl ester. 3-Ketopimeloyl-[acp] methyl ester + NADPH + H+ <=> 3-Hydroxypimeloyl-[acp] methyl ester + NADP+ (R10120, EC 1.1.1.100). Catalysed by 3-oxoacyl-[acyl-carrier protein] reductase: fabG, LXH13_09440, LXH13_10640, LXH13_18240, LXH13_29045, LXH13_31360, LXH13_34105, LXH13_35455, LXH13_00230, LXH13_01895, LXH13_05865.
8-Amino-7-(carboxyamino)nonanoate => Dethiobiotin. 8-Amino-7-(carboxyamino)nonanoate + ATP <=> Dethiobiotin + ADP + Orthophosphate (R12934, EC 6.3.3.3). Catalysed by dethiobiotin synthetase: bioD.
Biotin => Biotinyl-5'-AMP. ATP + Biotin <=> Diphosphate + Biotinyl-5'-AMP (R01074, EC 6.3.4.15). Catalysed by BirA family transcriptional regulator, biotin operon repressor / biotin---[acetyl-CoA-carboxylase] ligase: LXH13_16170.
Biotinyl-5'-AMP => Holo-[carboxylase]. Biotinyl-5'-AMP + Apo-[carboxylase] <=> AMP + Holo-[carboxylase] (R05145, EC 6.3.4.15). Catalysed by BirA family transcriptional regulator, biotin operon repressor / biotin---[acetyl-CoA-carboxylase] ligase: LXH13_16170.

Modules complete in this genome:
Biotin biosynthesis, pimeloyl-ACP/CoA => biotin (M00123)
